L-threonine biosynthesis in Polynucleobacter victoriensis

Class: Amino-acid biosynthesis. Proteins placed by automatic annotation (unreviewed entries).

Sub-pathway: L-threonine from L-aspartate
Step 1 of 5: aspartate kinase (EC 2.7.2.4). Genes: SAMN06295916_1452 (A0A212U182)
  L-aspartate + ATP = 4-phospho-L-aspartate + ADP [RHEA:23776]
Step 2 of 5: aspartate-semialdehyde dehydrogenase (EC 1.2.1.11). Genes: asd (SAMN06295916_1391, A0A212U118)
  L-aspartate 4-semialdehyde + phosphate + NADP(+) = 4-phospho-L-aspartate + NADPH + H(+) [RHEA:24284]
Step 4 of 5: homoserine kinase (EC 2.7.1.39). Genes: thrB (SAMN06295916_1247, A0A212TH95)
  L-homoserine + ATP = O-phospho-L-homoserine + ADP + H(+) [RHEA:13985]
Step 5 of 5: threonine synthase (EC 4.2.3.1). Genes: SAMN06295916_0176 (A0A212T298)
  O-phospho-L-homoserine + H2O = L-threonine + phosphate [RHEA:10840]

Not placed at a step:
Other members. Genes: SAMN06295916_0177 (A0A212T1P6)
